Organism: Arboricoccus pini. Proteins placed by automatic annotation (unreviewed entries).

Member: cytidine deaminase (EC 3.5.4.5). Genes: SAMN07250955_103203 (A0A212QTE6)
  2'-deoxycytidine + H2O + H(+) = 2'-deoxyuridine + NH4(+) [RHEA:13433]
  cytidine + H2O + H(+) = uridine + NH4(+) [RHEA:16069]

Pathway: purine nucleoside salvage (purine metabolism) in Arboricoccus pini.
